Regulon: BGIOSGA000374 targets
Species: Oryza sativa Indica Group
Database: PlantRegMap
Method: promoter scan with the factor's binding motif, no further support

Genes with the motif in their promoter (497):
BGIOSGA011083 BGIOSGA030692 BGIOSGA018306 BGIOSGA007039 BGIOSGA036095 BGIOSGA032662 BGIOSGA030918 BGIOSGA015745 BGIOSGA027365 BGIOSGA021898 BGIOSGA003539 BGIOSGA031133 BGIOSGA008835 BGIOSGA024917 BGIOSGA012752 BGIOSGA000551 BGIOSGA032533 BGIOSGA017181 BGIOSGA019383 BGIOSGA011154 BGIOSGA016742 BGIOSGA020706 BGIOSGA011319 BGIOSGA020571 BGIOSGA002424
BGIOSGA031776 BGIOSGA036991 BGIOSGA035151 BGIOSGA028922 BGIOSGA017992 BGIOSGA039366 BGIOSGA009404 BGIOSGA004012 BGIOSGA018541 BGIOSGA012405 BGIOSGA007651 BGIOSGA016164 BGIOSGA014410 BGIOSGA019078 BGIOSGA036223 BGIOSGA008442 BGIOSGA017671 BGIOSGA037948 BGIOSGA027931 BGIOSGA036266 BGIOSGA005835 BGIOSGA019753 BGIOSGA019018 BGIOSGA001930 BGIOSGA021344
BGIOSGA022920 BGIOSGA004419 BGIOSGA007434 BGIOSGA025652 BGIOSGA033489 BGIOSGA022098 BGIOSGA022899 BGIOSGA028232 BGIOSGA015674 BGIOSGA001333 BGIOSGA000745 BGIOSGA029495 BGIOSGA033667 BGIOSGA014083 BGIOSGA037732 BGIOSGA037314 BGIOSGA032385 BGIOSGA003779 BGIOSGA027358 BGIOSGA032012 BGIOSGA022336 BGIOSGA036872 BGIOSGA012536 BGIOSGA003463 BGIOSGA025547
BGIOSGA011832 BGIOSGA025365 BGIOSGA021673 BGIOSGA023776 BGIOSGA017742 BGIOSGA030489 BGIOSGA018844 BGIOSGA018955 BGIOSGA028995 BGIOSGA017611 BGIOSGA007350 BGIOSGA023913 BGIOSGA000422 BGIOSGA013741 BGIOSGA001028 BGIOSGA037121 BGIOSGA006212 BGIOSGA017244 BGIOSGA037671 BGIOSGA004988 BGIOSGA002194 BGIOSGA006914 BGIOSGA039847 BGIOSGA007805 BGIOSGA010133
BGIOSGA026312 BGIOSGA028100 BGIOSGA008173 BGIOSGA005758 BGIOSGA028123 BGIOSGA033192 BGIOSGA038229 BGIOSGA040733 BGIOSGA002952 BGIOSGA006554 BGIOSGA015813 BGIOSGA018187 BGIOSGA028582 BGIOSGA026410 BGIOSGA030750 BGIOSGA015239 BGIOSGA011367 BGIOSGA006350 BGIOSGA034912 BGIOSGA036529 BGIOSGA024918 BGIOSGA003915 BGIOSGA005569 BGIOSGA011689 BGIOSGA026102
BGIOSGA001794 BGIOSGA032613 BGIOSGA015028 BGIOSGA034554 BGIOSGA032425 BGIOSGA005646 BGIOSGA010341 BGIOSGA035203 BGIOSGA001149 BGIOSGA000044 BGIOSGA024395 BGIOSGA029280 BGIOSGA017039 BGIOSGA016723 BGIOSGA017592 BGIOSGA021506 BGIOSGA035042 BGIOSGA014454 BGIOSGA029109 BGIOSGA028581 BGIOSGA011790 BGIOSGA032444 BGIOSGA025759 BGIOSGA014688 BGIOSGA021358
BGIOSGA009389 BGIOSGA037108 BGIOSGA004117 BGIOSGA001551 BGIOSGA016744 BGIOSGA008570 BGIOSGA012269 BGIOSGA040531 BGIOSGA009261 BGIOSGA029559 BGIOSGA037493 BGIOSGA011737 BGIOSGA028243 BGIOSGA000996 BGIOSGA031898 BGIOSGA022879 BGIOSGA001826 BGIOSGA033664 BGIOSGA021199 BGIOSGA021750 BGIOSGA012404 BGIOSGA010154 BGIOSGA001943 BGIOSGA016542 BGIOSGA033661
BGIOSGA010419 BGIOSGA013441 BGIOSGA013594 BGIOSGA006517 BGIOSGA035982 BGIOSGA002683 BGIOSGA006121 BGIOSGA022247 BGIOSGA014817 BGIOSGA010002 BGIOSGA037764 BGIOSGA022582 BGIOSGA031463 BGIOSGA022874 BGIOSGA027140 BGIOSGA026635 BGIOSGA034893 BGIOSGA022308 BGIOSGA018320 BGIOSGA019206 BGIOSGA022282 BGIOSGA005209 BGIOSGA009899 BGIOSGA011625 BGIOSGA032142
BGIOSGA007294 BGIOSGA025919 BGIOSGA005303 BGIOSGA038606 BGIOSGA027989 BGIOSGA021005 BGIOSGA012434 BGIOSGA036615 BGIOSGA009259 BGIOSGA032748 BGIOSGA021471 BGIOSGA036841 BGIOSGA020469 BGIOSGA023698 BGIOSGA027885 BGIOSGA027963 BGIOSGA029603 BGIOSGA016981 BGIOSGA025443 BGIOSGA010288 BGIOSGA020293 BGIOSGA013232 BGIOSGA001431 BGIOSGA032658 BGIOSGA014527
BGIOSGA028667 BGIOSGA010552 BGIOSGA022484 BGIOSGA005476 BGIOSGA022738 BGIOSGA020816 BGIOSGA037081 BGIOSGA016101 BGIOSGA017294 BGIOSGA010149 BGIOSGA017699 BGIOSGA021516 BGIOSGA025301 BGIOSGA040040 BGIOSGA022708 BGIOSGA006708 BGIOSGA004191 BGIOSGA038439 BGIOSGA008861 BGIOSGA025179 BGIOSGA030721 BGIOSGA028465 BGIOSGA003854 BGIOSGA032141 BGIOSGA025523
BGIOSGA025630 BGIOSGA024511 BGIOSGA013940 BGIOSGA005402 BGIOSGA019882 BGIOSGA028999 BGIOSGA039823 BGIOSGA019015 BGIOSGA029531 BGIOSGA005950 BGIOSGA018098 BGIOSGA021002 BGIOSGA015298 BGIOSGA006395 BGIOSGA009781 BGIOSGA036536 BGIOSGA002018 BGIOSGA028703 BGIOSGA005681 BGIOSGA025533 BGIOSGA003482 BGIOSGA026580 BGIOSGA007995 BGIOSGA036084 BGIOSGA031451
BGIOSGA034867 BGIOSGA029988 BGIOSGA033147 BGIOSGA026219 BGIOSGA017329 BGIOSGA034135 BGIOSGA012493 BGIOSGA005229 BGIOSGA031443 BGIOSGA002615 BGIOSGA002598 BGIOSGA021812 BGIOSGA002389 BGIOSGA036585 BGIOSGA029828 BGIOSGA030201 BGIOSGA033586 BGIOSGA035755 BGIOSGA032622 BGIOSGA018069 BGIOSGA009677 BGIOSGA021247 BGIOSGA032561 BGIOSGA007065 BGIOSGA024890
BGIOSGA001515 BGIOSGA001432 BGIOSGA022382 BGIOSGA014906 BGIOSGA013849 BGIOSGA008086 BGIOSGA001018 BGIOSGA008842 BGIOSGA034667 BGIOSGA004151 BGIOSGA022882 BGIOSGA006202 BGIOSGA011382 BGIOSGA038181 BGIOSGA004192 BGIOSGA029922 BGIOSGA029546 BGIOSGA010710 BGIOSGA005457 BGIOSGA001624 BGIOSGA002396 BGIOSGA035657 BGIOSGA019169 BGIOSGA018253 BGIOSGA024809
BGIOSGA024763 BGIOSGA036037 BGIOSGA018248 BGIOSGA017020 BGIOSGA021714 BGIOSGA030759 BGIOSGA003534 BGIOSGA024195 BGIOSGA007877 BGIOSGA000694 BGIOSGA026752 BGIOSGA027356 BGIOSGA037536 BGIOSGA005722 BGIOSGA009222 BGIOSGA021439 BGIOSGA031335 BGIOSGA031018 BGIOSGA014770 BGIOSGA021775 BGIOSGA034334 BGIOSGA037008 BGIOSGA000019 BGIOSGA010669 BGIOSGA029062
BGIOSGA036096 BGIOSGA003747 BGIOSGA010801 BGIOSGA011563 BGIOSGA035227 BGIOSGA019859 BGIOSGA003483 BGIOSGA002547 BGIOSGA003968 BGIOSGA001238 BGIOSGA028765 BGIOSGA032081 BGIOSGA023234 BGIOSGA022442 BGIOSGA015643 BGIOSGA001467 BGIOSGA025047 BGIOSGA016462 BGIOSGA014327 BGIOSGA037767 BGIOSGA009675 BGIOSGA030702 BGIOSGA016720 BGIOSGA032170 BGIOSGA036623
BGIOSGA031835 BGIOSGA013381 BGIOSGA020771 BGIOSGA015713 BGIOSGA027813 BGIOSGA040008 BGIOSGA039548 BGIOSGA017440 BGIOSGA021415 BGIOSGA034920 BGIOSGA006934 BGIOSGA023426 BGIOSGA002800 BGIOSGA002387 BGIOSGA023206 BGIOSGA029902 BGIOSGA001360 BGIOSGA019455 BGIOSGA035088 BGIOSGA022766 BGIOSGA001795 BGIOSGA009218 BGIOSGA000511 BGIOSGA032952 BGIOSGA020372
BGIOSGA005046 BGIOSGA016083 BGIOSGA012338 BGIOSGA001923 BGIOSGA020441 BGIOSGA036208 BGIOSGA015425 BGIOSGA028852 BGIOSGA030061 BGIOSGA015912 BGIOSGA008139 BGIOSGA014746 BGIOSGA024799 BGIOSGA036724 BGIOSGA019462 BGIOSGA019276 BGIOSGA029634 BGIOSGA010541 BGIOSGA024584 BGIOSGA017038 BGIOSGA025486 BGIOSGA017679 BGIOSGA033587 BGIOSGA025643 BGIOSGA029964
BGIOSGA024654 BGIOSGA016578 BGIOSGA021167 BGIOSGA018051 BGIOSGA008491 BGIOSGA005797 BGIOSGA010201 BGIOSGA026142 BGIOSGA013837 BGIOSGA026193 BGIOSGA000897 BGIOSGA026729 BGIOSGA004365 BGIOSGA023616 BGIOSGA016610 BGIOSGA004370 BGIOSGA029962 BGIOSGA005240 BGIOSGA014259 BGIOSGA027985 BGIOSGA013653 BGIOSGA026003 BGIOSGA015669 BGIOSGA015065 BGIOSGA037505
BGIOSGA029837 BGIOSGA026781 BGIOSGA006842 BGIOSGA022448 BGIOSGA013150 BGIOSGA037699 BGIOSGA010780 BGIOSGA024777 BGIOSGA010926 BGIOSGA012362 BGIOSGA030792 BGIOSGA006896 BGIOSGA032042 BGIOSGA013288 BGIOSGA040474 BGIOSGA011304 BGIOSGA028684 BGIOSGA014177 BGIOSGA032182 BGIOSGA039408 BGIOSGA008845 BGIOSGA012111 BGIOSGA024794 BGIOSGA013258 BGIOSGA039547
BGIOSGA035720 BGIOSGA026662 BGIOSGA032553 BGIOSGA015447 BGIOSGA020304 BGIOSGA025001 BGIOSGA025626 BGIOSGA018053 BGIOSGA037708 BGIOSGA021946 BGIOSGA031609 BGIOSGA028587 BGIOSGA037716 BGIOSGA006972 BGIOSGA025758 BGIOSGA005755 BGIOSGA034900 BGIOSGA005811 BGIOSGA002995 BGIOSGA029110 BGIOSGA009120 BGIOSGA036454
